A KEGG organism pathway
Organism: Serratia ureilytica (Prokaryotes > Bacteria > Enterobacteria > Serratia)
Genes are placed on KEGG's reference pathway by orthology. The organism may not use every step.

Genes
wecA (J0X03_09465): UDP-N-acetylglucosamine--undecaprenyl-phosphate N-acetylglucosaminephosphotransferase [K02851; EC 2.7.8.33, 2.7.8.35]
wecA (J0X03_23230): UDP-N-acetylglucosamine--undecaprenyl-phosphate N-acetylglucosaminephosphotransferase [K02851; EC 2.7.8.33, 2.7.8.35]

Name of this pathway: O-Antigen repeat unit biosynthesis - Serratia ureilytica
KEGG pathway suri00542
Class: Metabolism > Glycan biosynthesis and metabolism

O-antigen is a repetitive glycan polymer synthesized as the most variable part in the lipopolysaccharide (LPS) biosynthesis (map00541). Structural diversity of O-antigen repeat units results from genetic diversity as summarized here for completely sequenced Escherichia coli genomes, many of which are for pathogenic strains.
